Organism: Esox lucius. Proteins placed by automatic annotation (unreviewed entries).

Sub-pathway: sn-glycerol 3-phosphate from glycerol
Step 1 of 1: glycerol kinase (EC 2.7.1.30). Genes: GK3P (A0A3P9A2Q3), SLC14A2 (A0A6Q2ZFQ2)
  glycerol + ATP = sn-glycerol 3-phosphate + ADP + H(+) [RHEA:21644]

Not placed at a step:
Other members. Genes: SLC14A2 (A0A3P8X7E9), GK3P (A0A3P8YAX3), GK5 (A0A3P8YJ64)

Pathway: glycerol degradation via glycerol kinase pathway (polyol metabolism) in Esox lucius.
